A KEGG organism pathway
Organism: Pan paniscus (bonobo) (Eukaryotes > Animals > Mammals > Primates)
Genes are placed on KEGG's reference pathway by orthology. The organism may not use every step.

Reaction sequence 1
Step 1: D-Mannose => D-Mannose 6-phosphate. ATP + D-Mannose <=> ADP + D-Mannose 6-phosphate (R01326, EC 2.7.1.1). Catalysed by hexokinase: HKDC1 (100969639), HK1 (100969975), HK2 (100983149), HK3 (100990081), 100993163.
Step 2: D-Mannose 6-phosphate <=> D-Mannose 1-phosphate (R01818, EC 5.4.2.8). Catalysed by phosphomannomutase: PMM2 (100979756), PMM1 (100987538).
Step 3: D-Mannose 1-phosphate => GDP-mannose. GTP + D-Mannose 1-phosphate <=> Diphosphate + GDP-mannose (R00885, EC 2.7.7.13). Catalysed by mannose-1-phosphate guanylyltransferase: GMPPA (100971917), GMPPB (100986111).

Reaction sequence 2
Step 1: GDP-mannose => GDP-4-dehydro-6-deoxy-D-mannose. GDP-mannose <=> GDP-4-dehydro-6-deoxy-D-mannose + H2O (R00888, EC 4.2.1.47). Catalysed by GDPmannose 4,6-dehydratase: GMDS (100967696).
Step 2: GDP-4-dehydro-6-deoxy-D-mannose => GDP-L-fucose. GDP-L-fucose + NADP+ <=> GDP-4-dehydro-6-deoxy-D-mannose + NADPH + H+ (R05692, EC 1.1.1.271). Catalysed by GDP-L-fucose synthase: GFUS (100976007).

Further reactions
D-Fructose 6-phosphate <=> D-Mannose 6-phosphate. D-Mannose 6-phosphate <=> D-Fructose 6-phosphate (R00772, EC 5.3.1.8). Catalysed by mannose-6-phosphate isomerase: MPI (100971759).
D-Fructose => D-Fructose 6-phosphate. ATP + D-Fructose <=> ADP + D-Fructose 6-phosphate (R00760, EC 2.7.1.1). Catalysed by hexokinase: HKDC1, HK1, HK2, HK3, 100993163.
D-Fructose 6-phosphate => D-Fructose 1,6-bisphosphate. ATP + D-Fructose 6-phosphate <=> ADP + D-Fructose 1,6-bisphosphate (R00756, EC 2.7.1.11). Catalysed by 6-phosphofructokinase 1: PFKP (100980605), PFKM (100984845), PFKL (100993510).
D-Fructose 1,6-bisphosphate => D-Fructose 6-phosphate. D-Fructose 1,6-bisphosphate + H2O <=> D-Fructose 6-phosphate + Orthophosphate (R00762, EC 3.1.3.11). Catalysed by fructose-1,6-bisphosphatase I: FBP2 (100967511), FBP1 (100995941).
D-Fructose 1,6-bisphosphate <=> D-Glyceraldehyde 3-phosphate. D-Fructose 1,6-bisphosphate <=> Glycerone phosphate + D-Glyceraldehyde 3-phosphate (R01068, EC 4.1.2.13). Catalysed by fructose-bisphosphate aldolase, class I: 100979723, ALDOC (100984644), ALDOB (100993015), ALDOA (117974219).
D-Glyceraldehyde 3-phosphate <=> Glycerone phosphate (R01015, EC 5.3.1.1). Catalysed by triosephosphate isomerase (TIM): TPI1 (100968836).
beta-D-Fructose 2,6-bisphosphate => D-Fructose 6-phosphate. beta-D-Fructose 2,6-bisphosphate + H2O <=> D-Fructose 6-phosphate + Orthophosphate (R00763, EC 3.1.3.46). Catalysed by 6-phosphofructo-2-kinase / fructose-2,6-biphosphatase 3: PFKFB3 (100995244); fructose-2,6-bisphosphatase: TIGAR (100990161); 6-phosphofructo-2-kinase / fructose-2,6-biphosphatase 1: PFKFB1 (100974146); 6-phosphofructo-2-kinase / fructose-2,6-biphosphatase 2: PFKFB2 (100985933); 6-phosphofructo-2-kinase / fructose-2,6-biphosphatase 4: PFKFB4 (100978268).
D-Fructose => D-Fructose 1-phosphate. ATP + D-Fructose <=> ADP + D-Fructose 1-phosphate (R00866, EC 2.7.1.3). Catalysed by ketohexokinase: KHK (100986057).
D-Fructose 1-phosphate <=> Glycerone phosphate + D-Glyceraldehyde (R02568, EC 4.1.2.13). Catalysed by fructose-bisphosphate aldolase, class I: 100979723, ALDOC, ALDOB, ALDOA.
D-Glyceraldehyde => D-Glyceraldehyde 3-phosphate. ATP + D-Glyceraldehyde <=> ADP + D-Glyceraldehyde 3-phosphate (R01059, EC 2.7.1.28). Catalysed by triose/dihydroxyacetone kinase / FAD-AMP lyase (cyclizing): TKFC (100974411).
beta-D-Fructose 2,6-bisphosphate => beta-D-Fructose 6-phosphate. beta-D-Fructose 2,6-bisphosphate + H2O <=> beta-D-Fructose 6-phosphate + Orthophosphate (R02731, EC 3.1.3.46). Catalysed by 6-phosphofructo-2-kinase / fructose-2,6-biphosphatase 3: PFKFB3; fructose-2,6-bisphosphatase: TIGAR.
D-Sorbitol <=> D-Fructose. D-Sorbitol + NAD+ <=> D-Fructose + NADH + H+ (R00875, EC 1.1.1.14). Catalysed by L-iditol 2-dehydrogenase: SORD (100978081).
D-Sorbitol <=> alpha-D-Glucose. D-Sorbitol + NADP+ <=> alpha-D-Glucose + NADPH + H+ (R01787, EC 1.1.1.21). Catalysed by aldehyde reductase: AKR1B15 (100967410), AKR1B10 (100975756), AKR1B1 (100996067).
L-Fucose => L-Fucose 1-phosphate. ATP + L-Fucose <=> ADP + L-Fucose 1-phosphate (R03161, EC 2.7.1.52). Catalysed by fucokinase: FCSK (100981840).
L-Fucose 1-phosphate <=> GDP-L-fucose. GTP + L-Fucose 1-phosphate <=> Diphosphate + GDP-L-fucose (R01951, EC 2.7.7.30). Catalysed by fucose-1-phosphate guanylyltransferase: 100990811.
L-Fucose => L-Fucono-1,5-lactone. L-Fucose + NAD+ <=> L-Fucono-1,5-lactone + NADH + H+ (R08926, EC 1.1.1.122). Catalysed by D-threo-aldose 1-dehydrogenase: HSD17B14 (100995043).
L-Fuconate => 2-Dehydro-3-deoxy-L-fuconate. L-Fuconate <=> 2-Dehydro-3-deoxy-L-fuconate + H2O (R03688, EC 4.2.1.68). Catalysed by L-fuconate dehydratase: ENOSF1 (100973408).
alpha-L-Fucopyranose <=> beta-L-Fucopyranose (R10764, EC 5.1.3.29). Catalysed by L-fucose mutarotase: FUOM (100992186).

This pathway is Fructose and mannose metabolism - Pan paniscus (bonobo).
KEGG pathway pps00051
Class: Metabolism > Carbohydrate metabolism

Modules complete in this genome
GDP-L-Fuc biosynthesis, GDP-Man => GDP-L-Fuc (M01016)
GDP-Man biosynthesis, Man => GDP-Man (M01015)
GDP-Man biosynthesis, Fru-6P => GDP-Man (M01000)
